Pentose and glucuronate interconversions in Actinomadura madurae DSM 43067
Subsystem of EMBL GEMs Actinomadura madurae DSM 43067, a genome-scale metabolic model of Actinomadura madurae DSM 43067. It holds 3 reactions and 3 genes.
The model file names no subsystems; reactions are grouped by the subsystem or pathway that their identifiers have in BiGG, VMH, KEGG or MetaCyc, so a group may be only a fragment of its pathway.

1. Ribitol transport in via proton symporter
   H+ [extracellular space] + Ribitol [extracellular space] -> H+ [cytosol] + Ribitol [cytosol]

2. Ribitol dehydrogenase, EC 1.1.1.56
   NAD+ + Ribitol <-> H+ + NADH + D-Ribulose  (cytosol)
   Genes: K8Z49_RS31125 or WP_083598534.1

3. RBK Dr, EC 2.7.1.16, 2.7.1.47
   ATP + D-Ribulose -> ADP + H+ + D-Ribulose 5-phosphate  (cytosol)
   Genes: WP_075022652.1

Genes: WP_075022652.1, K8Z49_RS31125, WP_083598534.1